Histidine metabolism in Paraglaciecola psychrophila 170
Subsystem of EMBL GEMs Paraglaciecola psychrophila 170, a genome-scale metabolic model of Paraglaciecola psychrophila 170. It holds 16 reactions and 15 genes.
The model file names no subsystems; reactions are grouped by the subsystem or pathway that their identifiers have in BiGG, VMH, KEGG or MetaCyc, so a group may be only a fragment of its pathway.

reaction | equation | compartment | EC | gene rule | PMID
Allantoate amidinohydrolase  reversible | Allantoate + H2O <=> (-)-Ureidoglycolate + Urea | cytosol | 3.5.3.4 | - | -
N-Formyl-L-glutamate amidohydrolase | H2O + N-Formyl-L-glutamate => Formate + L-Glutamate + 2 H+ | cytosol | 3.5.1.68 | WP_007641832.1 | -
Histidinol-phosphate transaminase | L-Glutamate + 3-(Imidazol-4-yl)-2-oxopropyl phosphate => 2-Oxoglutarate + L-Histidinol phosphate | cytosol | 2.6.1.9 | WP_007637990.1 | -
Histidinol-phosphatase | H2O + L-Histidinol phosphate => L-Histidinol + Phosphate | cytosol | 3.1.3.15 | WP_007637991.1 | -
Histidinol dehydrogenase | H2O + L-Histidinol + 2 NAD+ => 3 H+ + L-Histidine + 2 NADH | cytosol | 1.1.1.23 | WP_007637989.1 or WP_007641981.1 | -
Histidase r | L-Histidine => Ammonium + Urocanate | cytosol | 4.3.1.3 | WP_007638179.1 | -
Urocanase | H2O + Urocanate => 4-Imidazolone-5-propanoate | cytosol | 4.2.1.49 | WP_007638178.1 | -
Imidazolonepropionase | H2O + 4-Imidazolone-5-propanoate => H+ + N-Formimidoyl-L-glutamate | cytosol | 3.5.2.7 | WP_007638040.1 or WP_007638175.1 | -
Formimidoylglutamase | H+ + H2O + N-Formimidoyl-L-glutamate => L-Glutamate + Formamide | cytosol | 3.5.3.8 | WP_007638174.1 | -
Phosphoribosylpyrophosphate synthetase | ATP + Alpha-D-Ribose 5-phosphate <=> AMP + H+ + 5-Phospho-alpha-D-ribose 1-diphosphate | cytosol | 2.7.6.1 | WP_007638581.1 | -
ATP phosphoribosyltransferase | ATP + 5-Phospho-alpha-D-ribose 1-diphosphate => Diphosphate + 1-(5-Phosphoribosyl)-ATP | cytosol | 2.4.2.17 | - | -
Phosphoribosyl-ATP pyrophosphatase | H2O + 1-(5-Phosphoribosyl)-ATP => H+ + Diphosphate + 1-(5-Phosphoribosyl)-AMP | cytosol | 3.6.1.31 | WP_007637996.1 | -
Phosphoribosyl-AMP cyclohydrolase | H2O + 1-(5-Phosphoribosyl)-AMP => 1-(5-Phosphoribosyl)-5-[(5-phosphoribosylamino)methylideneamino]imidazole-4-carboxamide | cytosol | 3.5.4.19 | WP_007637996.1 | -
1-(5-phosphoribosyl)-5-[(5-phosphoribosylamino)methylideneamino)imidazole-4-carboxamide isomerase | 1-(5-Phosphoribosyl)-5-[(5-phosphoribosylamino)methylideneamino]imidazole-4-carboxamide <=> 5-[(5-phospho-1-deoxyribulos-1-ylamino)methylideneamino]-1-(5-phosphoribosyl)imidazole-4-carboxamide | cytosol | 5.3.1.16 | WP_007637993.1 | -
Imidazole-glycerol-3-phosphate synthase | L-Glutamine + 5-[(5-phospho-1-deoxyribulos-1-ylamino)methylideneamino]-1-(5-phosphoribosyl)imidazole-4-carboxamide => 5-Amino-1-(5-Phospho-D-ribosyl)imidazole-4-carboxamide + D-erythro-1-(Imidazol-4-yl)glycerol 3-phosphate + L-Glutamate + H+ | cytosol | 4.1.3.- | WP_007637992.1 and WP_007637995.1 | -
Imidazoleglycerol-phosphate dehydratase | D-erythro-1-(Imidazol-4-yl)glycerol 3-phosphate => H2O + 3-(Imidazol-4-yl)-2-oxopropyl phosphate | cytosol | 4.2.1.19 | WP_007637991.1 | -

Genes: WP_007638174.1, WP_007638179.1, WP_007637989.1, WP_007641981.1, WP_007637991.1, WP_007637990.1, WP_007637992.1, WP_007637995.1, WP_007638040.1, WP_007638175.1, WP_007641832.1, WP_007637996.1, WP_007637993.1, WP_007638581.1, WP_007638178.1